Respiration in Prevotella disiens FB035 09AN
Subsystem of AGORA2 Prevotella disiens FB035 09AN, a genome-scale metabolic model of Prevotella disiens FB035 09AN, version 2.01. It holds 13 reactions and 4 genes.
Reactions are grouped by the subsystem they have in other AGORA2 strains.

1. ATP synthase (four protons for one ATP), periplasmatic (ATPS4pp)
   ADP [cytoplasm] + 4 H+ [periplasm] + phosphate [cytoplasm] => ATP [cytoplasm] + H2O [cytoplasm] + 3 H+ [cytoplasm]

2. cytochrome oxidase bd (ubiquinol-8: 2 protons), periplasmatic (CYTBDpp)
   2 H+ [cytoplasm] + 0.5 O2 [cytoplasm] + Ubiquinol-8 [cytoplasm] => H2O [cytoplasm] + 2 H+ [periplasm] + Ubiquinone-8 [cytoplasm]

3. Fe2 NAD oxidoreductase (FE2DH)
   2 Fe2+ + H+ + NAD+ <=> 2 Fe3+ + NADH  (cytoplasm)
   Genes: g.3459.peg.2423

4. flavin reductase (NAD) (FLVRx), EC 1.5.1.36, 1.5.1.41
   H+ + NADH + Riboflavin => NAD+ + Reduced riboflavin  (cytoplasm)
   Genes: g.3459.peg.919

5. hydrogenase (ubiquinone-8: 2 protons), periplasmatic (HYD1pp)
   Hydrogen [cytoplasm] + 2 H+ [cytoplasm] + Ubiquinone-8 [cytoplasm] => 2 H+ [periplasm] + Ubiquinol-8 [cytoplasm]

6. NADH dehydrogenase (ubiquinone-8 ) (NADH5), EC 1.6.5.3
   H+ + NADH + Ubiquinone-8 => NAD+ + Ubiquinol-8  (cytoplasm)
   Genes: g.3459.peg.2342

7. NADH dehydrogenase (ubiquinone-8 & 3.5 protons), periplasmatic (NADH6pp)
   4.5 H+ [cytoplasm] + NADH [cytoplasm] + Ubiquinone-8 [cytoplasm] => 3.5 H+ [periplasm] + NAD+ [cytoplasm] + Ubiquinol-8 [cytoplasm]

8. NADH dehydrogenase (demethylmenaquinone-8 & 0 protons) (NADH9), EC 1.6.5.3
   2-Demethylmenaquinone 8 + H+ + NADH => 2-Demethylmenaquinol 8 + NAD+  (cytoplasm)
   Genes: g.3459.peg.2342

9. Ammonia-forming cytochrome c nitrite reductase, periplasmic (Ubiquinol), periplasmatic (NO2rPuqpp)
   2 H+ [periplasm] + Nitrite [periplasm] + 3 Ubiquinol-8 [cytoplasm] => 2 H2O [periplasm] + Ammonium [periplasm] + 3 Ubiquinone-8 [cytoplasm]

10. Cytochrome c nitrite reductase (NTRIR5), EC 1.7.2.2
   6 Ferricytochrome c + 2 H2O + Ammonium <=> 6 Ferrocytochrome C + 8 H+ + Nitrite  (cytoplasm)
   Genes: g.3459.peg.634

11. cytochrome oxidase bd (menaquinol-8: 2 protons), periplasmatic (CYTBD2pp)
   2 H+ [cytoplasm] + Menaquinol 8 [cytoplasm] + 0.5 O2 [cytoplasm] => H2O [cytoplasm] + 2 H+ [periplasm] + Menaquinone 8 [cytoplasm]

12. NADH dehydrogenase (menaquinone-8 & 0 protons) (NADH10), EC 1.6.5.3
   H+ + Menaquinone 8 + NADH => Menaquinol 8 + NAD+  (cytoplasm)
   Genes: g.3459.peg.2342

13. Ammonia-forming cytochrome c nitrite reductase, periplasmic (Menaquinol), periplasmatic (NO2rPmqpp)
   2 H+ [periplasm] + 3 Menaquinol 8 [cytoplasm] + Nitrite [periplasm] => 2 H2O [periplasm] + 3 Menaquinone 8 [cytoplasm] + Ammonium [periplasm]

Genes: g.3459.peg.2423, g.3459.peg.919, g.3459.peg.2342, g.3459.peg.634